# Pinene, camphor and geraniol degradation - Vibrio campbellii ATCC BAA-1116
KEGG pathway vca00907
Organism: Vibrio campbellii ATCC BAA-1116 (Prokaryotes > Bacteria > other Gammaproteobacteria > Vibrio)
Derived from the reference map by orthology, which does not show that the pathway is active here.
Class: Metabolism > Metabolism of terpenoids and polyketides

Reactions
* 3-Hydroxy-3-(4-methylpent-3-en-1-yl)glutaryl-CoA => 7-Methyl-3-oxo-6-octenoyl-CoA. 3-Hydroxy-3-(4-methylpent-3-en-1-yl)glutaryl-CoA <=> 7-Methyl-3-oxo-6-octenoyl-CoA + Acetate (R08090, EC 4.1.3.4). Catalysed by hydroxymethylglutaryl-CoA lyase: M892_24090.
* 7-Methyl-3-oxo-6-octenoyl-CoA => 5-Methylhex-4-enoyl-CoA. 7-Methyl-3-oxo-6-octenoyl-CoA + CoA <=> 5-Methylhex-4-enoyl-CoA + Acetyl-CoA (R08091, EC 2.3.1.16). Catalysed by acetyl-CoA acyltransferase: fadA (M892_10460), fadI (M892_15455).
* (2E)-5-Methylhexa-2,4-dienoyl-CoA => 3-Hydroxy-5-methylhex-4-enoyl-CoA. (2E)-5-Methylhexa-2,4-dienoyl-CoA + H2O <=> 3-Hydroxy-5-methylhex-4-enoyl-CoA (R08093, EC 4.2.1.17). Catalysed by 3-hydroxyacyl-CoA dehydrogenase / enoyl-CoA hydratase / 3-hydroxybutyryl-CoA epimerase / enoyl-CoA isomerase: fadB (M892_10455).
* 3-Hydroxy-5-methylhex-4-enoyl-CoA => 5-Methyl-3-oxo-4-hexenoyl-CoA. 3-Hydroxy-5-methylhex-4-enoyl-CoA + NAD+ <=> 5-Methyl-3-oxo-4-hexenoyl-CoA + NADH + H+ (R08094, EC 1.1.1.35). Catalysed by 3-hydroxyacyl-CoA dehydrogenase / enoyl-CoA hydratase / 3-hydroxybutyryl-CoA epimerase / enoyl-CoA isomerase: fadB.
* 5-Methyl-3-oxo-4-hexenoyl-CoA => 3-Methylcrotonyl-CoA. 5-Methyl-3-oxo-4-hexenoyl-CoA + CoA <=> 3-Methylcrotonyl-CoA + Acetyl-CoA (R08095, EC 2.3.1.16). Catalysed by acetyl-CoA acyltransferase: fadA, fadI.
* cis-2-Methyl-5-isopropylhexa-2,5-dienoyl-CoA => 3-Hydroxy-2,6-dimethyl-5-methylene-heptanoyl-CoA. cis-2-Methyl-5-isopropylhexa-2,5-dienoyl-CoA + H2O <=> 3-Hydroxy-2,6-dimethyl-5-methylene-heptanoyl-CoA (R06411, EC 4.2.1.17). Catalysed by 3-hydroxyacyl-CoA dehydrogenase / enoyl-CoA hydratase / 3-hydroxybutyryl-CoA epimerase / enoyl-CoA isomerase: fadB.
* trans-2-Methyl-5-isopropylhexa-2,5-dienoyl-CoA => 3-Hydroxy-2,6-dimethyl-5-methylene-heptanoyl-CoA. trans-2-Methyl-5-isopropylhexa-2,5-dienoyl-CoA + H2O <=> 3-Hydroxy-2,6-dimethyl-5-methylene-heptanoyl-CoA (R06412, EC 4.2.1.17). Catalysed by 3-hydroxyacyl-CoA dehydrogenase / enoyl-CoA hydratase / 3-hydroxybutyryl-CoA epimerase / enoyl-CoA isomerase: fadB.

Compounds on the reference map, across all species
Acetyl-CoA; 2-Methylpropanoyl-CoA; (+)-Camphor; (-)-Camphor; 3-(4-Methylpent-3-en-1-yl)pent-2-enedioyl-CoA; Geranial; Geraniol; Geranoyl-CoA; alpha-Pinene-oxide; 5-Oxo-1,2-campholide; (+)-Bornane-2,5-dione; 3-Methylcrotonyl-CoA; (+)-exo-5-Hydroxycamphor; (Z)-2-Methyl-5-isopropylhexa-2,5-dienal; 3-Hydroxy-3-(4-methylpent-3-en-1-yl)glutaryl-CoA; [(1R)-2,2,3-Trimethyl-5-oxocyclopent-3-enyl]acetyl-CoA; cis-Citral; (R)-(+)-Citronellal; beta-Citronellol; Nerol; alpha-Pinene; Pinocarvone; (S)-(-)-Citronellal; (-)-Citronellol; Myrtenol; Myrtenal; Myrtenic acid; Pinocarveol; trans-2-Methyl-5-isopropylhexa-2,5-dienal; trans-2-Methyl-5-isopropylhexa-2,5-dienoic acid; cis-2-Methyl-5-isopropylhexa-2,5-dienoic acid; trans-2-Methyl-5-isopropylhexa-2,5-dienoyl-CoA; cis-2-Methyl-5-isopropylhexa-2,5-dienoyl-CoA; 3-Hydroxy-2,6-dimethyl-5-methylene-heptanoyl-CoA; 2,6-Dimethyl-5-methylene-3-oxo-heptanoyl-CoA; 3-Isopropylbut-3-enoyl-CoA; 3-Isopropyl-3-butenoic acid; Geranic acid; Citronellate; Citronellyl-CoA; trans-Geranyl-CoA; 7-Methyl-3-oxo-6-octenoyl-CoA; (2E)-5-Methylhexa-2,4-dienoyl-CoA; 3-Hydroxy-5-methylhex-4-enoyl-CoA; 5-Methylhex-4-enoyl-CoA; 5-Methyl-3-oxo-4-hexenoyl-CoA; [(1R)-2,2,3-Trimethyl-5-oxocyclopent-3-enyl]acetate; Bornane-2,6-dione; [(2R)-3,3,4-Trimethyl-6-oxo-3,6-dihydro-1H-pyran-2-yl]acetyl-CoA; (+)-6-exo-Hydroxycamphor; (+)-6-endo-Hydroxycamphor; [(1S)-4-Hydroxy-2,2,3-trimethylcyclopent-3-enyl]acetate; (-)-Bornane-2,5-dione; (-)-5-Oxo-1,2-campholide; (-)-3-exo-Hydroxycamphor

Related pathways
* Valine, leucine and isoleucine degradation
